Streptomycin biosynthesis in Clostridium cf. saccharolyticum K10
Subsystem of Path2Models BMID000000142265, a genome-scale metabolic model of Clostridium cf. saccharolyticum K10. It holds 6 reactions and 7 genes.
The model assigns no subsystems; reactions are grouped by the KEGG pathway of their KEGG reaction, so a group may be only a fragment of its pathway. Arrows are two-way because the pipeline did not curate directions.

1. ATP:D-glucose 6-phosphotransferase (MNXR2720_i), EC 2.7.1.1, 2.7.1.2
   H(+) + beta-D-glucose 6-phosphate(2-) + ADP <=> ATP + D-glucopyranose  (intracellular)
   Genes: CLS_00300 or CLS_19690

2. dTDP-6-deoxy-L-talose:NADP+ 4-oxidoreductase (MNXR19172_i), EC 1.1.1.133, 1.1.1.134
   H(+) + dTDP-4-dehydro-6-deoxy-L-mannose(2-) + NADPH <=> NADP(+) + dTDP-6-deoxy-beta-L-mannose  (intracellular)
   Genes: CLS_36580

3. dTDP-4-dehydro-6-deoxy-D-glucose 3,5-epimerase (MNXR20325_i), EC 5.1.3.13
   dTDP-4-dehydro-6-deoxy-L-mannose(2-) <=> dTDP-4-dehydro-6-deoxy-alpha-D-glucose  (intracellular)
   Genes: CLS_11640

4. dTDPglucose 4,6-hydro-lyase (MNXR5009_i), EC 4.2.1.46
   H2O + dTDP-4-dehydro-6-deoxy-alpha-D-glucose <=> dTDP-alpha-D-glucose  (intracellular)
   Genes: CLS_36570

5. dTTP:alpha-D-glucose-1-phosphate thymidylyltransferase (MNXR31449_i), EC 2.7.7.24, 2.7.7.33
   H(+) + diphosphate(3-) + dTDP-alpha-D-glucose <=> H(+) + dTTP(3-) + alpha-D-glucose 1-phosphate(2-)  (intracellular)
   Genes: CLS_36560

6. alpha-D-Glucose 1-phosphate 1,6-phosphomutase (MNXR53829_i), EC 5.4.2.2, 5.4.2.5
   beta-D-glucose 6-phosphate(2-) <=> alpha-D-glucose 1-phosphate(2-)  (intracellular)
   Genes: CLS_36150

Genes: CLS_00300, CLS_19690, CLS_36580, CLS_11640, CLS_36570, CLS_36560, CLS_36150